N-acetylneuraminate degradation in Kribbella albertanoniae

Class: Amino-sugar metabolism. Proteins placed by automatic annotation (unreviewed entries).

Sub-pathway: D-fructose 6-phosphate from N-acetylneuraminate
Step 3 of 5: N-acylglucosamine-6-phosphate 2-epimerase (EC 5.1.3.9). Genes: E1261_02590 (A0A4R4QGZ7)
  an N-acyl-D-glucosamine 6-phosphate = an N-acyl-D-mannosamine 6-phosphate [RHEA:23932]
